Pyrimidine metabolism in Photobacterium sp.
Subsystem of Photobacterium_sp__A22_bc66__testmultiplegenomes_RAST_fbamodel_SEED_model (TheMEMOLab/SalmonMicrobialGenomeAtlas_SMGA), a genome-scale metabolic model of Photobacterium sp.. It holds 71 reactions and 46 genes.
The model file names no subsystems; reactions are grouped by the subsystem or pathway that their identifiers have in BiGG, VMH, KEGG or MetaCyc, so a group may be only a fragment of its pathway.

1. ATP:CMP phosphotransferase, EC 2.7.4.14, 2.7.4.25
   ATP + CMP + H+ <=> ADP + CDP  (cytosol_0)
   Genes: Photobacterium_sp._A22_bc66__testmultiplegenomes.RAST.CDS.1511

2. CDP phosphohydrolase, EC 3.6.1.5, 3.6.1.6
   H2O + CDP => Phosphate + CMP + 2 H+  (cytosol_0)
   Genes: Photobacterium_sp._A22_bc66__testmultiplegenomes.RAST.CDS.559

3. 2'-Deoxycytidine diphosphate:oxidized-thioredoxin 2'-oxidoreductase, EC 1.17.4.1
   CDP + trdrd => H2O + dCDP + trdox  (cytosol_0)
   Genes: Photobacterium_sp._A22_bc66__testmultiplegenomes.RAST.CDS.1498 or Photobacterium_sp._A22_bc66__testmultiplegenomes.RAST.CDS.1499

4. ATP dCDP phosphotransferase, EC 2.7.4.6
   ATP + dCDP <=> ADP + dCTP  (cytosol_0)
   Genes: Photobacterium_sp._A22_bc66__testmultiplegenomes.RAST.CDS.3255

5. dCTP:cytidine 5'-phosphotransferase, EC 2.7.1.48
   dCTP + Cytidine <=> CMP + H+ + dCDP  (cytosol_0)
   Genes: Photobacterium_sp._A22_bc66__testmultiplegenomes.RAST.CDS.2855

6. ATP dCMP phosphotransferase, EC 2.7.4.14, 2.7.4.25
   ATP + H+ + dCMP <=> ADP + dCDP  (cytosol_0)
   Genes: Photobacterium_sp._A22_bc66__testmultiplegenomes.RAST.CDS.1511

7. dCTP:uridine 5'-phosphotransferase, EC 2.7.1.48
   Uridine + dCTP <=> H+ + UMP + dCDP  (cytosol_0)
   Genes: Photobacterium_sp._A22_bc66__testmultiplegenomes.RAST.CDS.2855

8. dATP:uridine 5'-phosphotransferase, EC 2.7.1.48
   dATP + Uridine <=> H+ + UMP + dADP  (cytosol_0)
   Genes: Photobacterium_sp._A22_bc66__testmultiplegenomes.RAST.CDS.2855

9. Uridine 5'-monophosphate phosphohydrolase, EC 3.1.3.5
   H2O + UMP => Phosphate + Uridine  (cytosol_0)
   Genes: (Photobacterium_sp._A22_bc66__testmultiplegenomes.RAST.CDS.312 or Photobacterium_sp._A22_bc66__testmultiplegenomes.RAST.CDS.921 or Photobacterium_sp._A22_bc66__testmultiplegenomes.RAST.CDS.3295) or (Photobacterium_sp._A22_bc66__testmultiplegenomes.RAST.CDS.4638 or Photobacterium_sp._A22_bc66__testmultiplegenomes.RAST.CDS.1092 or Photobacterium_sp._A22_bc66__testmultiplegenomes.RAST.CDS.3788 or Photobacterium_sp._A22_bc66__testmultiplegenomes.RAST.CDS.3958 or Photobacterium_sp._A22_bc66__testmultiplegenomes.RAST.CDS.1110) or (Photobacterium_sp._A22_bc66__testmultiplegenomes.RAST.CDS.4773 or Photobacterium_sp._A22_bc66__testmultiplegenomes.RAST.CDS.921)

10. dTTP:uridine 5'-phosphotransferase, EC 2.7.1.48
   Uridine + TTP => H+ + UMP + dTDP  (cytosol_0)
   Genes: Photobacterium_sp._A22_bc66__testmultiplegenomes.RAST.CDS.2855

11. dGTP:uridine 5'-phosphotransferase, EC 2.7.1.48
   dGTP + Uridine <=> H+ + UMP + dGDP  (cytosol_0)
   Genes: Photobacterium_sp._A22_bc66__testmultiplegenomes.RAST.CDS.2855

12. ATP UMP phosphotransferase, EC 2.7.4.14, 2.7.4.22, 2.7.4.4
   ATP + H+ + UMP <=> ADP + UDP  (cytosol_0)
   Genes: Photobacterium_sp._A22_bc66__testmultiplegenomes.RAST.CDS.1004

13. dUTP:uridine 5'-phosphotransferase, EC 2.7.1.48
   Uridine + dUTP <=> H+ + UMP + dUDP  (cytosol_0)
   Genes: Photobacterium_sp._A22_bc66__testmultiplegenomes.RAST.CDS.2855

14. ITP:uridine 5'-phosphotransferase, EC 2.7.1.48
   ITP + Uridine <=> H+ + IDP + UMP  (cytosol_0)
   Genes: Photobacterium_sp._A22_bc66__testmultiplegenomes.RAST.CDS.2855

15. ITP:cytidine 5'-phosphotransferase, EC 2.7.1.48
   ITP + Cytidine <=> CMP + H+ + IDP  (cytosol_0)
   Genes: Photobacterium_sp._A22_bc66__testmultiplegenomes.RAST.CDS.2855

16. dUTP:cytidine 5'-phosphotransferase, EC 2.7.1.48
   dUTP + Cytidine <=> CMP + H+ + dUDP  (cytosol_0)
   Genes: Photobacterium_sp._A22_bc66__testmultiplegenomes.RAST.CDS.2855

17. ATP dUDP phosphotransferase, EC 2.7.4.6
   ATP + dUDP <=> ADP + dUTP  (cytosol_0)
   Genes: Photobacterium_sp._A22_bc66__testmultiplegenomes.RAST.CDS.3255

18. dUTP nucleotidohydrolase, EC 3.6.1.19, 3.6.1.23
   H2O + dUTP => PPi + 2 H+ + dUMP  (cytosol_0)
   Genes: Photobacterium_sp._A22_bc66__testmultiplegenomes.RAST.CDS.538

19. ATP dUMP phosphotransferase, EC 2.7.4.4, 2.7.4.9
   ATP + H+ + dUMP <=> ADP + dUDP  (cytosol_0)
   Genes: Photobacterium_sp._A22_bc66__testmultiplegenomes.RAST.CDS.2825

20. 2 Deoxyuridine 5 monophosphate phosphohydrolase, EC 3.1.3.5
   H2O + dUMP => Phosphate + Deoxyuridine  (cytosol_0)
   Genes: (Photobacterium_sp._A22_bc66__testmultiplegenomes.RAST.CDS.4773 or Photobacterium_sp._A22_bc66__testmultiplegenomes.RAST.CDS.921) or (Photobacterium_sp._A22_bc66__testmultiplegenomes.RAST.CDS.4773 or Photobacterium_sp._A22_bc66__testmultiplegenomes.RAST.CDS.921) or (Photobacterium_sp._A22_bc66__testmultiplegenomes.RAST.CDS.1110 or Photobacterium_sp._A22_bc66__testmultiplegenomes.RAST.CDS.3958 or Photobacterium_sp._A22_bc66__testmultiplegenomes.RAST.CDS.3788 or Photobacterium_sp._A22_bc66__testmultiplegenomes.RAST.CDS.1092 or Photobacterium_sp._A22_bc66__testmultiplegenomes.RAST.CDS.4638) or (Photobacterium_sp._A22_bc66__testmultiplegenomes.RAST.CDS.921 or Photobacterium_sp._A22_bc66__testmultiplegenomes.RAST.CDS.3295 or Photobacterium_sp._A22_bc66__testmultiplegenomes.RAST.CDS.312)

21. ATP:deoxyuridine 5'-phosphotransferase, EC 2.7.1.21
   ATP + Deoxyuridine => ADP + H+ + dUMP  (cytosol_0)
   Genes: Photobacterium_sp._A22_bc66__testmultiplegenomes.RAST.CDS.2948

22. 5,10-Methylenetetrahydrofolate:dUMP C-methyltransferase, EC 2.1.1.45
   5-10-Methylenetetrahydrofolate + dUMP => dTMP + Dihydrofolate  (cytosol_0)
   Genes: Photobacterium_sp._A22_bc66__testmultiplegenomes.RAST.CDS.3411

23. Thymidylate 5'-phosphohydrolase, EC 3.1.3.35, 3.1.3.5
   H2O + dTMP => Phosphate + Thymidine  (cytosol_0)
   Genes: (Photobacterium_sp._A22_bc66__testmultiplegenomes.RAST.CDS.921 or Photobacterium_sp._A22_bc66__testmultiplegenomes.RAST.CDS.3295 or Photobacterium_sp._A22_bc66__testmultiplegenomes.RAST.CDS.312) or (Photobacterium_sp._A22_bc66__testmultiplegenomes.RAST.CDS.3958 or Photobacterium_sp._A22_bc66__testmultiplegenomes.RAST.CDS.3788 or Photobacterium_sp._A22_bc66__testmultiplegenomes.RAST.CDS.1110 or Photobacterium_sp._A22_bc66__testmultiplegenomes.RAST.CDS.4638 or Photobacterium_sp._A22_bc66__testmultiplegenomes.RAST.CDS.1092) or (Photobacterium_sp._A22_bc66__testmultiplegenomes.RAST.CDS.4773 or Photobacterium_sp._A22_bc66__testmultiplegenomes.RAST.CDS.921)

24. thymidine phosphate deoxy alpha D ribosyltransferase, EC 2.4.2.2, 2.4.2.4
   Phosphate + Thymidine <=> Thymine + deoxyribose-1-phosphate  (cytosol_0)
   Genes: Photobacterium_sp._A22_bc66__testmultiplegenomes.RAST.CDS.3358

25. deoxyuridine:orthophosphate 2-deoxy-D-ribosyltransferase, EC 2.4.2.1, 2.4.2.23, 2.4.2.3
   Phosphate + Deoxyuridine <=> Uracil + deoxyribose-1-phosphate  (cytosol_0)
   Genes: Photobacterium_sp._A22_bc66__testmultiplegenomes.RAST.CDS.4834 or Photobacterium_sp._A22_bc66__testmultiplegenomes.RAST.CDS.3356

26. UMP diphosphate phospho alpha D ribosyltransferase, EC 2.4.2.9
   Uracil + PRPP => PPi + H+ + UMP  (cytosol_0)
   Genes: Photobacterium_sp._A22_bc66__testmultiplegenomes.RAST.CDS.1055

27. Uridine ribohydrolase, EC 3.2.2.3, 3.2.2.8
   H2O + Uridine <=> Uracil + D-Ribose  (cytosol_0)
   Genes: Photobacterium_sp._A22_bc66__testmultiplegenomes.RAST.CDS.2479

28. Uridine phosphate alpha D ribosyltransferase, EC 2.4.2.2, 2.4.2.3
   Phosphate + Uridine <=> Uracil + Ribose 1-phosphate  (cytosol_0)
   Genes: Photobacterium_sp._A22_bc66__testmultiplegenomes.RAST.CDS.2802

29. Cytidine ribohydrolase, EC 3.2.2.3, 3.2.2.8
   H2O + Cytidine <=> D-Ribose + Cytosine  (cytosol_0)
   Genes: Photobacterium_sp._A22_bc66__testmultiplegenomes.RAST.CDS.2479

30. Cytosine aminohydrolase, EC 3.5.4.1
   H2O + H+ + Cytosine => NH3 + Uracil  (cytosol_0)
   Genes: Photobacterium_sp._A22_bc66__testmultiplegenomes.RAST.CDS.5307

31. Cytidine 5 monophosphate phosphoribohydrolase, EC 3.2.2.10
   H2O + CMP <=> ribose-5-phosphate + Cytosine  (cytosol_0)
   Genes: Photobacterium_sp._A22_bc66__testmultiplegenomes.RAST.CDS.985 or Photobacterium_sp._A22_bc66__testmultiplegenomes.RAST.CDS.984

32. ATP:thymidine 5'-phosphotransferase, EC 2.7.1.21
   ATP + Thymidine => ADP + H+ + dTMP  (cytosol_0)
   Genes: Photobacterium_sp._A22_bc66__testmultiplegenomes.RAST.CDS.2948

33. ATP:dTMP phosphotransferase, EC 2.7.4.12, 2.7.4.13, 2.7.4.9
   ATP + H+ + dTMP <=> ADP + dTDP  (cytosol_0)
   Genes: Photobacterium_sp._A22_bc66__testmultiplegenomes.RAST.CDS.2825

34. ATP dTDP phosphotransferase, EC 2.7.4.6
   ATP + dTDP <=> ADP + TTP  (cytosol_0)
   Genes: Photobacterium_sp._A22_bc66__testmultiplegenomes.RAST.CDS.3255

35. dTTP:cytidine 5'-phosphotransferase, EC 2.7.1.48
   TTP + Cytidine => CMP + H+ + dTDP  (cytosol_0)
   Genes: Photobacterium_sp._A22_bc66__testmultiplegenomes.RAST.CDS.2855

36. dGTP:cytidine 5'-phosphotransferase, EC 2.7.1.48
   dGTP + Cytidine <=> CMP + H+ + dGDP  (cytosol_0)
   Genes: Photobacterium_sp._A22_bc66__testmultiplegenomes.RAST.CDS.2855

37. UTP:uridine 5'-phosphotransferase, EC 2.7.1.48
   UTP + Uridine => UDP + H+ + UMP  (cytosol_0)
   Genes: Photobacterium_sp._A22_bc66__testmultiplegenomes.RAST.CDS.2855

38. GTP:uridine 5'-phosphotransferase, EC 2.7.1.48
   GTP + Uridine => GDP + H+ + UMP  (cytosol_0)
   Genes: Photobacterium_sp._A22_bc66__testmultiplegenomes.RAST.CDS.2855

39. ATP:uridine 5'-phosphotransferase, EC 2.7.1.48
   ATP + Uridine => ADP + H+ + UMP  (cytosol_0)
   Genes: Photobacterium_sp._A22_bc66__testmultiplegenomes.RAST.CDS.2855

40. dATP:cytidine 5'-phosphotransferase, EC 2.7.1.48
   dATP + Cytidine <=> CMP + H+ + dADP  (cytosol_0)
   Genes: Photobacterium_sp._A22_bc66__testmultiplegenomes.RAST.CDS.2855

41. dCTP aminohydrolase, EC 3.5.4.13
   H2O + H+ + dCTP => NH3 + dUTP  (cytosol_0)
   Genes: Photobacterium_sp._A22_bc66__testmultiplegenomes.RAST.CDS.2854

42. ATP CDP phosphotransferase, EC 2.7.4.6
   ATP + CDP <=> ADP + CTP  (cytosol_0)
   Genes: Photobacterium_sp._A22_bc66__testmultiplegenomes.RAST.CDS.3255

43. 2 Deoxyuridine 5 triphosphate oxydized thioredoxin 2 oxidoreductase, EC 1.17.4.2
   CTP + trdrd => H2O + dCTP + trdox  (cytosol_0)
   Genes: Photobacterium_sp._A22_bc66__testmultiplegenomes.RAST.CDS.5132

44. CTP aminohydrolase, EC 3.5.4.13
   H2O + CTP + H+ => NH3 + UTP  (cytosol_0)
   Genes: Photobacterium_sp._A22_bc66__testmultiplegenomes.RAST.CDS.2854

45. Uridine triphosphate pyrophosphohydrolase, EC 3.6.1.19, 3.6.1.8
   H2O + UTP => PPi + 2 H+ + UMP  (cytosol_0)
   Genes: Photobacterium_sp._A22_bc66__testmultiplegenomes.RAST.CDS.913

46. UTP L glutamine amido ligase ADP forming, EC 6.3.4.2
   H2O + ATP + L-Glutamine + UTP => ADP + Phosphate + L-Glutamate + CTP + 2 H+  (cytosol_0)
   Genes: Photobacterium_sp._A22_bc66__testmultiplegenomes.RAST.CDS.914

47. CTP diphosphohydrolase diphosphate forming, EC 3.6.1.-, 3.6.1.65, 3.6.1.8
   H2O + CTP => PPi + CMP + 2 H+  (cytosol_0)
   Genes: Photobacterium_sp._A22_bc66__testmultiplegenomes.RAST.CDS.913

48. 2 Deoxyuridine 5 triphosphate oxydized thioredoxin 2 oxidoreductase, EC 1.17.4.2
   UTP + trdrd => H2O + dUTP + trdox  (cytosol_0)
   Genes: Photobacterium_sp._A22_bc66__testmultiplegenomes.RAST.CDS.5132

49. UTP:ammonia ligase(ADP-forming), EC 6.3.4.2
   ATP + NH3 + UTP => ADP + Phosphate + CTP + 2 H+  (cytosol_0)
   Genes: Photobacterium_sp._A22_bc66__testmultiplegenomes.RAST.CDS.914

50. UTP:cytidine 5'-phosphotransferase, EC 2.7.1.48
   UTP + Cytidine => UDP + CMP + H+  (cytosol_0)
   Genes: Photobacterium_sp._A22_bc66__testmultiplegenomes.RAST.CDS.2855

51. ATP UDP phosphotransferase, EC 2.7.4.6
   ATP + UDP <=> ADP + UTP  (cytosol_0)
   Genes: Photobacterium_sp._A22_bc66__testmultiplegenomes.RAST.CDS.3255

52. ATP 2 deoxy 5 hydroxymethylcytidine 5 diphosphate phosphotransferase, EC 2.7.4.6
   ATP + 2'-Deoxy-5-hydroxymethylcytidine-5'-diphosphate => ADP + 2'-Deoxy-5-hydroxymethylcytidine-5'-triphosphate  (cytosol_0)
   Genes: Photobacterium_sp._A22_bc66__testmultiplegenomes.RAST.CDS.3255

53. 2'-Deoxycytidine 5'-monophosphate phosphohydrolase, EC 3.1.3.-, 3.1.3.5
   H2O + dCMP => Phosphate + Deoxycytidine  (cytosol_0)
   Genes: (Photobacterium_sp._A22_bc66__testmultiplegenomes.RAST.CDS.921 or Photobacterium_sp._A22_bc66__testmultiplegenomes.RAST.CDS.4773) or (Photobacterium_sp._A22_bc66__testmultiplegenomes.RAST.CDS.4638 or Photobacterium_sp._A22_bc66__testmultiplegenomes.RAST.CDS.1092 or Photobacterium_sp._A22_bc66__testmultiplegenomes.RAST.CDS.3958 or Photobacterium_sp._A22_bc66__testmultiplegenomes.RAST.CDS.3788 or Photobacterium_sp._A22_bc66__testmultiplegenomes.RAST.CDS.1110) or (Photobacterium_sp._A22_bc66__testmultiplegenomes.RAST.CDS.312 or Photobacterium_sp._A22_bc66__testmultiplegenomes.RAST.CDS.921 or Photobacterium_sp._A22_bc66__testmultiplegenomes.RAST.CDS.3295)

54. Deoxycytidine aminohydrolase, EC 3.5.4.14, 3.5.4.5
   H2O + H+ + Deoxycytidine => NH3 + Deoxyuridine  (cytosol_0)
   Genes: Photobacterium_sp._A22_bc66__testmultiplegenomes.RAST.CDS.2280

55. UDP glucose glucophosphohydrolase, EC 3.6.1.45, 3.6.1.8, 3.6.1.9
   H2O + UDP-glucose => 2 H+ + Glucose-1-phosphate + UMP  (cytosol_0)
   Genes: Photobacterium_sp._A22_bc66__testmultiplegenomes.RAST.CDS.1110

56. dCMP aminohydrolase, EC 3.5.4.12
   H2O + H+ + dCMP => NH3 + dUMP  (cytosol_0)
   Genes: Photobacterium_sp._A22_bc66__testmultiplegenomes.RAST.CDS.5466

57. Orotidine 5 phosphate diphosphate phospho alpha D ribosyl transferase, EC 2.4.2.10
   PRPP + Orotate => PPi + H+ + Orotidylic acid  (cytosol_0)
   Genes: Photobacterium_sp._A22_bc66__testmultiplegenomes.RAST.CDS.536

58. orotidine 5 phosphate carboxy lyase UMP forming, EC 4.1.1.23
   H+ + Orotidylic acid => CO2 + UMP  (cytosol_0)
   Genes: Photobacterium_sp._A22_bc66__testmultiplegenomes.RAST.CDS.1516

59. (S)-Dihydroorotate amidohydrolase, EC 3.5.2.3
   H2O + S-Dihydroorotate <=> H+ + N-Carbamoyl-L-aspartate  (cytosol_0)
   Genes: Photobacterium_sp._A22_bc66__testmultiplegenomes.RAST.CDS.1559

60. 2',3'-Cyclic CMP 3'-nucleotidohydrolase, EC 3.1.4.16
   H2O + 2',3'-Cyclic CMP => H+ + 3'-CMP  (cytosol_0)
   Genes: Photobacterium_sp._A22_bc66__testmultiplegenomes.RAST.CDS.3958 or Photobacterium_sp._A22_bc66__testmultiplegenomes.RAST.CDS.89

61. Cytidine-5'-monophosphate phosphohydrolase, EC 3.1.3.5, 3.1.3.91
   H2O + CMP => Phosphate + Cytidine  (cytosol_0)
   Genes: (Photobacterium_sp._A22_bc66__testmultiplegenomes.RAST.CDS.312 or Photobacterium_sp._A22_bc66__testmultiplegenomes.RAST.CDS.3295 or Photobacterium_sp._A22_bc66__testmultiplegenomes.RAST.CDS.921) or (Photobacterium_sp._A22_bc66__testmultiplegenomes.RAST.CDS.1092 or Photobacterium_sp._A22_bc66__testmultiplegenomes.RAST.CDS.4638 or Photobacterium_sp._A22_bc66__testmultiplegenomes.RAST.CDS.1110 or Photobacterium_sp._A22_bc66__testmultiplegenomes.RAST.CDS.3958 or Photobacterium_sp._A22_bc66__testmultiplegenomes.RAST.CDS.3788) or (Photobacterium_sp._A22_bc66__testmultiplegenomes.RAST.CDS.921 or Photobacterium_sp._A22_bc66__testmultiplegenomes.RAST.CDS.4773)

62. GTP:cytidine 5'-phosphotransferase, EC 2.7.1.-, 2.7.1.48
   GTP + Cytidine => GDP + CMP + H+  (cytosol_0)
   Genes: Photobacterium_sp._A22_bc66__testmultiplegenomes.RAST.CDS.2855

63. ATP:cytidine 5'-phosphotransferase, EC 2.7.1.-, 2.7.1.213, 2.7.1.48
   ATP + Cytidine => ADP + CMP + H+  (cytosol_0)
   Genes: Photobacterium_sp._A22_bc66__testmultiplegenomes.RAST.CDS.2855

64. Cytidine aminohydrolase, EC 3.5.4.5
   H2O + H+ + Cytidine => NH3 + Uridine  (cytosol_0)
   Genes: Photobacterium_sp._A22_bc66__testmultiplegenomes.RAST.CDS.2280

65. 2',3'-Cyclic UMP 3'-nucleotidohydrolase, EC 3.1.4.16
   H2O + 2',3'-Cyclic UMP => H+ + 3'-UMP  (cytosol_0)
   Genes: Photobacterium_sp._A22_bc66__testmultiplegenomes.RAST.CDS.3958 or Photobacterium_sp._A22_bc66__testmultiplegenomes.RAST.CDS.89

66. 5-Methylcytosine aminohydrolase, EC 3.5.4.1
   H2O + H+ + 5-Methylcytosine => NH3 + Thymine  (cytosol_0)
   Genes: Photobacterium_sp._A22_bc66__testmultiplegenomes.RAST.CDS.5307

67. UDP phosphohydrolase, EC 3.6.1.5, 3.6.1.6
   H2O + UDP => Phosphate + 2 H+ + UMP  (cytosol_0)
   Genes: Photobacterium_sp._A22_bc66__testmultiplegenomes.RAST.CDS.559

68. hydrogen carbonate L glutamine amido ligase ADP forming carbamate phosphorylating, EC 6.3.5.5
   H2O + 2 ATP + L-Glutamine + H2CO3 => 2 ADP + Phosphate + L-Glutamate + 2 H+ + Carbamoylphosphate  (cytosol_0)
   Genes: Photobacterium_sp._A22_bc66__testmultiplegenomes.RAST.CDS.3393 and (Photobacterium_sp._A22_bc66__testmultiplegenomes.RAST.CDS.3395 or Photobacterium_sp._A22_bc66__testmultiplegenomes.RAST.CDS.3394)

69. Carbamoyl-phosphate:L-aspartate carbamoyltransferase, EC 2.1.3.2
   L-Aspartate + Carbamoylphosphate => Phosphate + H+ + N-Carbamoyl-L-aspartate  (cytosol_0)
   Genes: Photobacterium_sp._A22_bc66__testmultiplegenomes.RAST.CDS.3514 or Photobacterium_sp._A22_bc66__testmultiplegenomes.RAST.CDS.3515

70. 2 Deoxyuridine 5 diphosphate oxidized thioredoxin 2 oxidoreductase, EC 1.17.4.1
   UDP + trdrd => H2O + dUDP + trdox  (cytosol_0)
   Genes: Photobacterium_sp._A22_bc66__testmultiplegenomes.RAST.CDS.1498 or Photobacterium_sp._A22_bc66__testmultiplegenomes.RAST.CDS.1499

71. NADPH oxidized thioredoxin oxidoreductase, EC 1.6.4.5, 1.8.1.9
   NADP + trdrd => NADPH + H+ + trdox  (cytosol_0)
   Genes: Photobacterium_sp._A22_bc66__testmultiplegenomes.RAST.CDS.4353 or Photobacterium_sp._A22_bc66__testmultiplegenomes.RAST.CDS.2867

Genes: Photobacterium_sp._A22_bc66__testmultiplegenomes.RAST.CDS.1511, Photobacterium_sp._A22_bc66__testmultiplegenomes.RAST.CDS.3255, Photobacterium_sp._A22_bc66__testmultiplegenomes.RAST.CDS.2855, Photobacterium_sp._A22_bc66__testmultiplegenomes.RAST.CDS.921, Photobacterium_sp._A22_bc66__testmultiplegenomes.RAST.CDS.4773, Photobacterium_sp._A22_bc66__testmultiplegenomes.RAST.CDS.4638, Photobacterium_sp._A22_bc66__testmultiplegenomes.RAST.CDS.1092, Photobacterium_sp._A22_bc66__testmultiplegenomes.RAST.CDS.3958, Photobacterium_sp._A22_bc66__testmultiplegenomes.RAST.CDS.3788, Photobacterium_sp._A22_bc66__testmultiplegenomes.RAST.CDS.1110, Photobacterium_sp._A22_bc66__testmultiplegenomes.RAST.CDS.312, Photobacterium_sp._A22_bc66__testmultiplegenomes.RAST.CDS.3295, Photobacterium_sp._A22_bc66__testmultiplegenomes.RAST.CDS.5132, Photobacterium_sp._A22_bc66__testmultiplegenomes.RAST.CDS.1516, Photobacterium_sp._A22_bc66__testmultiplegenomes.RAST.CDS.5307, Photobacterium_sp._A22_bc66__testmultiplegenomes.RAST.CDS.5466, Photobacterium_sp._A22_bc66__testmultiplegenomes.RAST.CDS.536, Photobacterium_sp._A22_bc66__testmultiplegenomes.RAST.CDS.1559, Photobacterium_sp._A22_bc66__testmultiplegenomes.RAST.CDS.89, Photobacterium_sp._A22_bc66__testmultiplegenomes.RAST.CDS.913, Photobacterium_sp._A22_bc66__testmultiplegenomes.RAST.CDS.3358, Photobacterium_sp._A22_bc66__testmultiplegenomes.RAST.CDS.2948, Photobacterium_sp._A22_bc66__testmultiplegenomes.RAST.CDS.559, Photobacterium_sp._A22_bc66__testmultiplegenomes.RAST.CDS.1055, Photobacterium_sp._A22_bc66__testmultiplegenomes.RAST.CDS.2479, Photobacterium_sp._A22_bc66__testmultiplegenomes.RAST.CDS.914, Photobacterium_sp._A22_bc66__testmultiplegenomes.RAST.CDS.3514, Photobacterium_sp._A22_bc66__testmultiplegenomes.RAST.CDS.3515, Photobacterium_sp._A22_bc66__testmultiplegenomes.RAST.CDS.2854, Photobacterium_sp._A22_bc66__testmultiplegenomes.RAST.CDS.3393, Photobacterium_sp._A22_bc66__testmultiplegenomes.RAST.CDS.3395, Photobacterium_sp._A22_bc66__testmultiplegenomes.RAST.CDS.3394, Photobacterium_sp._A22_bc66__testmultiplegenomes.RAST.CDS.2802, Photobacterium_sp._A22_bc66__testmultiplegenomes.RAST.CDS.2825, Photobacterium_sp._A22_bc66__testmultiplegenomes.RAST.CDS.2280, Photobacterium_sp._A22_bc66__testmultiplegenomes.RAST.CDS.985, Photobacterium_sp._A22_bc66__testmultiplegenomes.RAST.CDS.984, Photobacterium_sp._A22_bc66__testmultiplegenomes.RAST.CDS.1498, Photobacterium_sp._A22_bc66__testmultiplegenomes.RAST.CDS.1499, Photobacterium_sp._A22_bc66__testmultiplegenomes.RAST.CDS.1004, Photobacterium_sp._A22_bc66__testmultiplegenomes.RAST.CDS.4834, Photobacterium_sp._A22_bc66__testmultiplegenomes.RAST.CDS.3356, Photobacterium_sp._A22_bc66__testmultiplegenomes.RAST.CDS.538, Photobacterium_sp._A22_bc66__testmultiplegenomes.RAST.CDS.4353, Photobacterium_sp._A22_bc66__testmultiplegenomes.RAST.CDS.2867, Photobacterium_sp._A22_bc66__testmultiplegenomes.RAST.CDS.3411